Mineral absorption - Meriones unguiculatus (Mongolian gerbil)
KEGG pathway mun04978
Organism: Meriones unguiculatus (Mongolian gerbil) (Eukaryotes > Animals > Mammals > Rodents)
The steps and any description are KEGG's general ones. This genome's genes are matched to them by orthology.
Class: Organismal Systems > Digestive system

## Interactions and regulation (reference wiring, genes placed by orthology)
- Key: -> activation, -| inhibition, => induced expression, =| repressed expression, --- binding, -+- dissociation, ..> indirect effect, -/- lost interaction, ... state change.
- Calcitriol --- Vdr
- Vdr => Slc34a1/Slc34a2/Slc34a3; Trpv6; S100g; Atp2b4 group (Atp2b4, Atp2b2, Atp2b1, Atp2b3); Slc8a2/Slc8a1/Slc8a3
- Calcium cation --- S100g
- S100g -+- Calcium cation
- Copper --- 110546206 [MT1_2] group (110546206 [MT1_2], 110551617 [MT1_2], 110561155 [MT1_2], 110561159 [MT1_2], 110561160 [MT1_2], 110561161 [MT1_2], 110564653 [MT1_2], 132656833 [MT1_2], 132656834 [MT1_2], 132656835 [MT1_2])
- 110546206 [MT1_2] group --- Zinc cation
- Slc40a1 --- Heph/Hephl1
- Fe3+ --- 110561107 [TF]/110565556 [TF]
- Copper --- Atox1

## Genes
- 110544368: LOW QUALITY PROTEIN: heme oxygenase 1-like [K00510; EC 1.14.14.18]
- Hmox1 (110560720): heme oxygenase 1 [K00510; EC 1.14.14.18]
- 110542915: ferritin heavy chain-like [K00522; EC 1.16.3.1]
- 110544339: ferritin heavy polypeptide-like 17E [K00522; EC 1.16.3.1]
- Fth1 (110548076): ferritin heavy chain [K00522; EC 1.16.3.1]
- Fxyd2 (110549094): sodium\/potassium-transporting ATPase subunit gamma isoform X1 [K01538]
- Atp1a1 (110555329): sodium/potassium-transporting ATPase subunit alpha-1 [K01539; EC 7.2.2.13]
- 110556693: sodium/potassium-transporting ATPase subunit alpha-4 [K01539; EC 7.2.2.13]
- 110556713: sodium/potassium-transporting ATPase subunit alpha-2 [K01539; EC 7.2.2.13]
- Atp1a3 (110566361): sodium/potassium-transporting ATPase subunit alpha-3 isoform X1 [K01539; EC 7.2.2.13]
- Atp1b4 (110543547): protein ATP1B4 isoform X1 [K01540]
- Atp1b1 (110549938): sodium/potassium-transporting ATPase subunit beta-1 [K01540]
- Atp1b2 (110555146): sodium/potassium-transporting ATPase subunit beta-2 [K01540]
- Atp1b3 (110555290): sodium/potassium-transporting ATPase subunit beta-3 isoform X1 [K01540]
- Trpv6 (110558952): transient receptor potential cation channel subfamily V member 6 [K04975]
- Trpm6 (110558143): transient receptor potential cation channel subfamily M member 6 [K04981; EC 2.7.11.1]
- Trpm7 (110551943): transient receptor potential cation channel subfamily M member 7 isoform X1 [K04982; EC 2.7.11.1]
- Clcn2 (110549395): chloride channel 2 [K05011]
- Slc6a19 (110545361): sodium-dependent neutral amino acid transporter B(0)AT1 [K05334]
- Slc8a2 (110555211): sodium/calcium exchanger 2 isoform X1 [K05849]
- Slc8a1 (110559942): sodium/calcium exchanger 1 isoform X6 [K05849]
- Slc8a3 (110562967): sodium/calcium exchanger 3 isoform X1 [K05849]
- Atp2b4 (110546737): plasma membrane calcium-transporting ATPase 4 isoform X1 [K05850; EC 7.2.2.10]
- Atp2b2 (110548952): plasma membrane calcium-transporting ATPase 2 isoform X4 [K05850; EC 7.2.2.10]
- Atp2b1 (110552126): plasma membrane calcium-transporting ATPase 1 isoform X1 [K05850; EC 7.2.2.10]
- Atp2b3 (110560453): plasma membrane calcium-transporting ATPase 3 isoform X1 [K05850; EC 7.2.2.10]
- Atox1 (110547198): copper chaperone [K07213]
- 110549827: plasma membrane ascorbate-dependent reductase CYBRD1 [K08370; EC 7.2.1.3]
- Vdr (110546178): vitamin D3 receptor [K08539]
- Slc9a3 (110545368): sodium\/hydrogen exchanger 3 isoform X2 [K12040]
- Ftl (110560637): ferritin light chain [K13625]
- Slc26a3 (110558989): chloride anion exchanger [K14078]
- Slc5a1 (110557443): sodium\/glucose cotransporter 1 [K14158]
- 110558687: sodium\/glucose cotransporter 1-like [K14158]
- Slc46a1 (110550158): proton-coupled folate transporter [K14613]
- Slc34a1 (110549772): sodium-dependent phosphate transport protein 2A [K14683]
- Slc34a2 (110552770): sodium-dependent phosphate transport protein 2B [K14683]
- Slc34a3 (110557037): sodium-dependent phosphate transport protein 2C [K14683]
- Slc40a1 (110564159): solute carrier family 40 member 1 isoform X1 [K14685]
- Slc31a1 (110555565): high affinity copper uptake protein 1 [K14686]
- Slc30a1 (110566224): proton-coupled zinc antiporter SLC30A1 [K14688]
- Slc26a6 (110565538): solute carrier family 26 member 6 isoform X1 [K14704]
- Slc26a9 (110540178): solute carrier family 26 member 9 isoform X1 [K14706]
- Slc39a4 (110562354): zinc transporter ZIP4 [K14710]
- S100g (110540528): protein S100-G [K14734]
- Heph (110541647): hephaestin [K14735; EC 1.16.3.1]
- Hephl1 (110547552): ferroxidase HEPHL1 [K14735; EC 1.16.3.1]
- 110561107: transferrin [K14736]
- 110565556: transferrin [K14736]
- Steap1 (110563219): metalloreductase STEAP1 [K14737; EC 1.16.1.-]
- Steap2 (110563221): metalloreductase STEAP2 isoform X2 [K14738; EC 1.16.1.-]
- 110546206: metallothionein-1-like [K14739]
- 110551617: metallothionein-1-like [K14739]
- 110561155: metallothionein-2-like [K14739]
- 110561159: metallothionein-2 isoform X1 [K14739]
- 110561160: metallothionein-1 [K14739]
- 110561161: metallothionein-2-like [K14739]
- 110564653: metallothionein-1-like [K14739]
- 132656833: metallothionein-1-like [K14739]
- 132656834: metallothionein-1 [K14739]
- 132656835: metallothionein-1-like [K14739]
- Atp7a (110541948): copper-transporting ATPase 1 isoform X1 [K17686; EC 7.2.2.8]
- Atp7b (110563877): copper-transporting ATPase 2 isoform X2 [K17686; EC 7.2.2.8]
- Slc11a2 (110561547): natural resistance-associated macrophage protein 2 isoform X1 [K21398]
- Hmox2 (110545942): heme oxygenase 2 [K21418; EC 1.14.14.18]
